UDP-alpha-D-glucuronate biosynthesis in Oceanospirillum linum

Class: Nucleotide-sugar biosynthesis. Proteins placed by automatic annotation (unreviewed entries).

Sub-pathway: UDP-alpha-D-glucuronate from UDP-alpha-D-glucose
Step 1 of 1: UDP-glucose 6-dehydrogenase (EC 1.1.1.22). Genes: BTA35_0216110 (A0A1T1H7T4)
  UDP-alpha-D-glucose + 2 NAD(+) + H2O = UDP-alpha-D-glucuronate + 2 NADH + 3 H(+) [RHEA:23596]
